AGORA2 Staphylococcus cohnii hu 01: Heme synthesis
Organism: Staphylococcus cohnii hu 01
10 reactions and 14 genes.

1. glutamate-1-semialdehyde aminotransferase (G1SAT), EC 5.4.3.8
   L-Glutamate 1-semialdehyde ⇌ 5-Amino-4-oxopentanoate  (cytosol)
   Genes: g.213837.CDS.763 or g.213837.CDS.5492

2. Porphobilinogen Synthase (PPBNGS), EC 4.2.1.24
   2 5-Amino-4-oxopentanoate → 2 H2O + H+ + Porphobilinogen  (cytosol)
   Genes: g.213837.CDS.5441

3. Hydroxymethylbilane Synthase (HMBS), EC 2.5.1.61, 4.3.1.8
   H2O + 4 Porphobilinogen → Hydroxymethylbilane + 4 Ammonium  (cytosol)
   Genes: g.213837.CDS.5455

4. Uroporphyrinogen-Iii Synthase (UPP3S), EC 4.2.1.75
   Hydroxymethylbilane → H2O + Uroporphyrinogen III  (cytosol)
   Genes: (g.213837.CDS.5523 or g.213837.CDS.3836) or g.213837.CDS.3405

5. Uroporphyrinogen Decarboxylase (Uroporphyrinogen Iii) (UPPDC1), EC 4.1.1.37
   4 H+ + Uroporphyrinogen III → 4 CO2 + Coproporphyrinogen III  (cytosol)
   Genes: g.213837.CDS.3176

6. Coproporphyrinogen Oxidase (O2 Required) (CPPPGO), EC 1.3.3.3
   Coproporphyrinogen III + 2 H+ + O2 → 2 CO2 + 2 H2O + Protoporphyrinogen IX  (cytosol)
   Genes: g.213837.CDS.2139

7. protoporphyrin hydrolase (PPPH), EC 1.3.3.4
   3 O2 + 2 Protoporphyrinogen IX → 6 H2O + 2 Protoporphyrin  (cytosol)
   Genes: g.213837.CDS.4094 or g.213837.CDS.3266

8. Ferrochelatase, Cytosol (FCLTc)
   Fe2+ + Protoporphyrin → 2 H+ + Protoheme  (cytosol)
   Genes: g.213837.CDS.1838 or g.213837.CDS.3166

9. Heme O synthase (HEMEOS), EC 2.5.1.-
   Farnesyl diphosphate + H2O + Protoheme → Heme O + Diphosphate  (cytosol)
   Genes: g.213837.CDS.4998

10. uroporphyrinogen decarboxylase (uroporphyrinogen I) (UPPDC2b), EC 4.1.1.37
   UroporphyrinogenI + 4 H+ → 4 CO2 + Coproporphyrinogen I  (cytosol)
   Genes: g.213837.CDS.3176

Genes: g.213837.CDS.2139, g.213837.CDS.1838, g.213837.CDS.3166, g.213837.CDS.763, g.213837.CDS.5492, g.213837.CDS.4998, g.213837.CDS.5455, g.213837.CDS.5441, g.213837.CDS.4094, g.213837.CDS.3266, g.213837.CDS.5523, g.213837.CDS.3836, g.213837.CDS.3405, g.213837.CDS.3176